Thiamine metabolism in Obesumbacterium proteus DSM 2777
Subsystem of AGORA2 Obesumbacterium proteus DSM 2777, a genome-scale metabolic model of Obesumbacterium proteus DSM 2777, version 2.01. It holds 9 reactions and 9 genes.
Reactions are grouped by the subsystem they have in other AGORA2 strains.

- 5-amino-1-(5-phospho-D-ribosyl)imidazole + H2O -> 4-Amino-5-hydroxymethyl-2-methylpyrimidine + glycolaldehyde + 0.5 O2 + phosphate in the cytoplasm. 4-amino-5-hydroxymethyl-2-methylpyrimidine synthetase, encoded by DSM2777_RS01710.
- 4-Amino-5-hydroxymethyl-2-methylpyrimidine + ATP -> 4-Amino-2-methyl-5-phosphomethylpyrimidine + ADP + H+ in the cytoplasm. hydroxymethylpyrimidine kinase (ATP) (EC 2.7.1.49), encoded by DSM2777_RS19405.
- 4-Amino-2-methyl-5-phosphomethylpyrimidine + ATP -> 2-Methyl-4-amino-5-hydroxymethylpyrimidine diphosphate + ADP in the cytoplasm. phosphomethylpyrimidine kinase (EC 2.7.4.7), encoded by DSM2777_RS19405.
- 2-Methyl-4-amino-5-hydroxymethylpyrimidine diphosphate + 4-Methyl-5-(2-phosphoethyl)-thiazole + H+ -> Diphosphate + Thiamin monophosphate in the cytoplasm. thiamine-phosphate diphosphorylase (EC 2.5.1.3), encoded by DSM2777_RS01715.
- ATP + Thiamin monophosphate -> ADP + Thiamine diphosphate in the cytoplasm. thiamine-phosphate kinase (EC 2.7.4.16), encoded by DSM2777_RS19840.
- 5-amino-1-(5-phospho-D-ribosyl)imidazole + H2O + NAD+ -> 4-Amino-2-methyl-5-phosphomethylpyrimidine + 2 Formate + 3 H+ + NADH in the cytoplasm. 4-amino-2-methyl-5-phosphomethylpyrimidine synthetase, no gene assigned.
- 4-Methyl-5-(2-hydroxyethyl)-thiazole + ATP -> 4-Methyl-5-(2-phosphoethyl)-thiazole + ADP + H+ in the cytoplasm. hydroxyethylthiazole kinase (EC 2.7.1.50), encoded by DSM2777_RS19410.
- ATP + L-cysteine + 1-deoxy-D-xylulose 5-phosphate + L-tyrosine -> 4-Hydroxy-benzyl alcohol + 4-Methyl-5-(2-phosphoethyl)-thiazole + L-alanine + AMP + CO2 + H2O + H+ + Diphosphate in the cytoplasm. thiazole phosphate synthesis, encoded by DSM2777_RS01725 and unknown gene and DSM2777_RS01720 and unknown genes and DSM2777_RS01730.
- ATP + Thiamin -> ADP + H+ + Thiamin monophosphate in the cytoplasm. thiamine kinase (EC 2.7.1.89), encoded by DSM2777_RS17300.

Genes: DSM2777_RS01710, DSM2777_RS19410, DSM2777_RS19405, DSM2777_RS01725, DSM2777_RS01720, DSM2777_RS01730, DSM2777_RS17300, DSM2777_RS19840, DSM2777_RS01715